ADP-L-glycero-beta-D-manno-heptose biosynthesis in Leptospira noumeaensis

Class: Nucleotide-sugar biosynthesis. Proteins placed by automatic annotation (unreviewed entries).

Sub-pathway: ADP-L-glycero-beta-D-manno-heptose from D-glycero-beta-D-manno-heptose 7-phosphate
Step 4 of 4: ADP-glyceromanno-heptose 6-epimerase (EC 5.1.3.20). Genes: rfaD (EHQ24_17815, A0A4V6QLC3)
  ADP-D-glycero-beta-D-manno-heptose = ADP-L-glycero-beta-D-manno-heptose [RHEA:17577]
